Hydrogen sulfide biosynthesis in Chitinibacter bivalviorum

Class: Sulfur metabolism. Proteins placed by automatic annotation (unreviewed entries).

Sub-pathway: sulfite from sulfate
Step 1 of 3: sulfate adenylyltransferase (EC 2.7.7.4). Genes: cysN (HQ393_15315, A0A7H9BQI2)
  sulfate + ATP + H(+) = adenosine 5'-phosphosulfate + diphosphate [RHEA:18133]
